MapMan bin: DNA damage response > nonhomologous end-joining (NHEJ) repair > Ku70-Ku80 helicase complex > component KU80
Species: Tarenaya hassleriana
Database: MapMan bin assignment (PLAZA 5.0)
Identifier: 14.4.1.2
Parent bin: DNA damage response > nonhomologous end-joining (NHEJ) repair > Ku70-Ku80 helicase complex

Genes assigned to this bin (1):
- THA.LOC104817247
